Glycerol degradation via glycerol kinase pathway in Yoonia maritima

Class: Polyol metabolism. Proteins placed by automatic annotation (unreviewed entries).

Sub-pathway: sn-glycerol 3-phosphate from glycerol
Step 1 of 1: glycerol kinase (EC 2.7.1.30). Genes: glpK (CLV80_10770, A0A2T0VXU1)
  glycerol + ATP = sn-glycerol 3-phosphate + ADP + H(+) [RHEA:21644]
